Succinyl-CoA degradation in Colletotrichum asianum

Class: Ketone metabolism. Proteins placed by automatic annotation (unreviewed entries).

Sub-pathway: acetoacetyl-CoA from succinyl-CoA
Step 1 of 1: 3-oxoacid CoA-transferase (EC 2.8.3.5). Genes: GQ607_013459 (A0A8H3W2K0), GQ607_003806 (A0A8H3ZVP6)
  a 3-oxo acid + succinyl-CoA = a 3-oxoacyl-CoA + succinate [RHEA:24564]
